superpathay of heme b biosynthesis from glutamate

Organism: Ananas comosus
Source: PineappleCyc enzyme list, placed on PMN pathways by enzyme name (computationally predicted pathway/genome database)

Identifier: PWY-5918
Pathway class: Heme b Biosynthesis
Sub-pathways: heme b biosynthesis I (aerobic); tetrapyrrole biosynthesis I (from glutamate)
Linked pathways: L-glutamate -> L-glutamate Biosynthesis
Evidence in the reference record: computational

Summary (from the reference record of this pathway):
Heme (protoheme, heme b) is an iron-containing prosthetic group found in many essential proteins including cytochromes and heme-containing globins. In addition to its role in oxidative metabolism, heme also functions as a regulatory molecule in transcription, translation, protein targeting, protein stability, and cellular differentiation. Heme is a porphyrin member of the cyclic tetrapyrroles. Even though it is biosynthesized as protoheme, different derivatives of protoheme can be formed that differ in modifications to the porphyrin ring, including how it is bound to the protein, such as heme o, heme a, heme c, and heme d. The protoheme biosynthetic pathway shown here is found in some bacteria (including Escherichia coli), archaea, and plants. In these organisms the tetrapyrrole biosynthesis pathway starts with glutamate (see above and tetrapyrrole biosynthesis I (from glutamate)). In many other organisms, including animals, fungi, apicomplexan protozoa (such as the malaria parasite Plasmodium falciparum [PMID 15144063]), and members of the α-proteobacteria, the tetrapyrrole biosynthesis pathway starts with glycine and succinyl-CoA. Both the glycine and glutamate pathways are present in the chloroplast-containing Euglena gracilis (reviewed in [PMID 13680202, 15576047, 12051904, 16093570]).

Steps:
[tetrapyrrole biosynthesis I (from glutamate)]
1. a tRNAglu + L-glutamate + ATP => an L-glutamyl-[tRNAGlu] + diphosphate + AMP (EC 6.1.1.17; GLURS-RXN)
   no enzyme is linked to this step in the database
2. an L-glutamyl-[tRNAGlu] + NADPH + H+ => (S)-4-amino-5-oxopentanoate + NADP+ + a tRNAglu (EC 1.2.1.70; GLUTRNAREDUCT-RXN)
   enzyme: glutamyl-tRNA reductase, encoded by Aco007626, Aco024254
3. (S)-4-amino-5-oxopentanoate => 5-aminolevulinate (EC 5.4.3.8; GSAAMINOTRANS-RXN)
   enzyme: glutamate-1-semialdehyde aminotransferase, encoded by Aco000045
4. 2 5-aminolevulinate => H+ + 2 H2O + porphobilinogen (EC 4.2.1.24; PORPHOBILSYNTH-RXN)
   enzyme: porphobilinogen synthase, encoded by Aco024410, Aco007635, Aco024246
5. 4 porphobilinogen + H2O => preuroporphyrinogen + 4 ammonium (EC 2.5.1.61; OHMETHYLBILANESYN-RXN)
   enzyme: hydroxymethylbilane synthase, encoded by Aco008365
6. preuroporphyrinogen => uroporphyrinogen-III + H2O (EC 4.2.1.75; UROGENIIISYN-RXN)
   enzyme: uroporphyrinogen-III synthase, encoded by Aco000157
[heme b biosynthesis I (aerobic)]
7. uroporphyrinogen-III + 4 H+ => coproporphyrinogen III + 4 CO2 (EC 4.1.1.37; UROGENDECARBOX-RXN)
   enzyme: uroporphyrinogen decarboxylase, encoded by Aco006811, Aco001626
8. coproporphyrinogen III + dioxygen + 2 H+ => protoporphyrinogen IX + 2 CO2 + 2 H2O (EC 1.3.3.3; RXN0-1461)
   enzyme: coproporphyrinogen III oxidase, encoded by Aco006571, Aco023416, Aco013084
9. protoporphyrinogen IX + 3 dioxygen => protoporphyrin IX + 3 hydrogen peroxide (EC 1.3.3.4; PROTOPORGENOXI-RXN)
   enzyme: protoporphyrinogen oxidase, encoded by Aco008083, Aco006384
10. protoporphyrin IX + Fe2+ => protoheme + 2 H+ (EC 4.98.1.1; PROTOHEMEFERROCHELAT-RXN; location: periplasm (sensu Gram-negative Bacteria), cytosol)
   enzyme: ferrochelatase, encoded by Aco013154, Aco007984, Aco007985

Genes (18): Aco007626, Aco024254, Aco000045, Aco024410, Aco007635, Aco024246, Aco008365, Aco000157, Aco006811, Aco001626, Aco006571, Aco023416, Aco013084, Aco008083, Aco006384, Aco013154, Aco007984, Aco007985
